Protoporphyrin-IX biosynthesis in Sulfurimonas paralvinellae

Class: Porphyrin-containing compound metabolism. Proteins placed by automatic annotation (unreviewed entries).

Sub-pathway: 5-aminolevulinate from L-glutamyl-tRNA(Glu)
Step 1 of 2: glutamyl-tRNA reductase (EC 1.2.1.70). Genes: hemA (FM071_03840, A0A7M1B722)
  (S)-4-amino-5-oxopentanoate + tRNA(Glu) + NADP(+) = L-glutamyl-tRNA(Glu) + NADPH + H(+) [RHEA:12344]
Step 2 of 2: glutamate-1-semialdehyde 2,1-aminomutase (EC 5.4.3.8). Genes: hemL (FM071_04735, A0A7M1B7A7)
  (S)-4-amino-5-oxopentanoate = 5-aminolevulinate [RHEA:14265]

Sub-pathway: coproporphyrinogen-III from 5-aminolevulinate
Step 1 of 4: porphobilinogen synthase (EC 4.2.1.24). Genes: hemB (FM071_01490, A0A7M1B5N7)
  2 5-aminolevulinate = porphobilinogen + 2 H2O + H(+) [RHEA:24064]
Step 2 of 4: hydroxymethylbilane synthase (EC 2.5.1.61). Genes: hemC (FM071_03860, A0A7M1B6U1)
  4 porphobilinogen + H2O = hydroxymethylbilane + 4 NH4(+) [RHEA:13185]
Step 4 of 4: uroporphyrinogen decarboxylase (EC 4.1.1.37). Genes: hemE (FM071_02640, A0A7M1B677)
  uroporphyrinogen III + 4 H(+) = coproporphyrinogen III + 4 CO2 [RHEA:19865]

Sub-pathway: protoporphyrinogen-IX from coproporphyrinogen-III (AdoMet route)
Step 1 of 1: coproporphyrinogen dehydrogenase (EC 1.3.98.3). Genes: hemN (FM071_07315, A0A7M1B8Q7)
  coproporphyrinogen III + 2 S-adenosyl-L-methionine = protoporphyrinogen IX + 2 5'-deoxyadenosine + 2 L-methionine + 2 CO2 [RHEA:15425]

Sub-pathway: protoporphyrin-IX from protoporphyrinogen-IX
Step 1 of 1. Genes: hemJ (FM071_01520, A0A7M1B5N8)
  protoporphyrinogen IX + 3 A = protoporphyrin IX + 3 AH2 [RHEA:62000]
